Selenocysteinyl-tRNA(Sec) biosynthesis in Marinobacter lipolyticus SM19

Class: Aminoacyl-tRNA biosynthesis. Proteins placed by automatic annotation (unreviewed entries).

Sub-pathway: L-seryl-tRNA(Sec) from L-serine and tRNA(Sec)
Step 1 of 1: serine--tRNA ligase (EC 6.1.1.11). Genes: serS (MARLIPOL_07879, R8B246)
  tRNA(Sec) + L-serine + ATP = L-seryl-tRNA(Sec) + AMP + diphosphate + H(+) [RHEA:42580]
  tRNA(Ser) + L-serine + ATP = L-seryl-tRNA(Ser) + AMP + diphosphate + H(+) [RHEA:12292]
